Pathway: Glutathione metabolism - Mycobacterium malmoense
KEGG pathway mmam00480
Organism: Mycobacterium malmoense (Prokaryotes > Bacteria > Actinomycetota > Mycobacterium)
Derived from the reference map by orthology, which does not show that the pathway is active here.
Class: Metabolism > Metabolism of other amino acids

Reactions:
  L-Glutamate => gamma-L-Glutamyl-L-cysteine. ATP + L-Glutamate + L-Cysteine <=> ADP + Orthophosphate + gamma-L-Glutamyl-L-cysteine (R00894, EC 6.3.2.2). Catalysed by glutamate---cysteine ligase: egtA (K3U93_23425); glutamate---cysteine ligase / carboxylate-amine ligase: K3U93_03155.
  5-Oxoproline => L-Glutamate. ATP + 5-Oxoproline + 2 H2O <=> ADP + Orthophosphate + L-Glutamate (R00251, EC 3.5.2.9). Catalysed by 5-oxoprolinase (ATP-hydrolysing) subunit A: K3U93_22740.
  Glutathione => Cys-Gly + L-Glutamate. Glutathione + H2O <=> Cys-Gly + L-Glutamate (R00494, EC 3.4.19.13). Catalysed by gamma-glutamyltranspeptidase / glutathione hydrolase: K3U93_21970.
  Cys-Gly => Glycine + L-Cysteine. Cys-Gly + H2O <=> L-Cysteine + Glycine (R00899, EC 3.4.11.1, 3.4.11.2). Catalysed by leucyl aminopeptidase: K3U93_14645; aminopeptidase N: pepN (K3U93_16305).
  Glutathione + L-Amino acid => (5-L-Glutamyl)-L-amino acid + Cys-Gly. Glutathione + L-Amino acid <=> Cys-Gly + (5-L-Glutamyl)-L-amino acid (R01262, EC 2.3.2.2). Catalysed by gamma-glutamyltranspeptidase / glutathione hydrolase: K3U93_21970.
  R-S-Glutathione => R-S-Cysteinylglycine + L-Glutamate. R-S-Glutathione + H2O <=> R-S-Cysteinylglycine + L-Glutamate (R03916, EC 2.3.2.2). Catalysed by gamma-glutamyltranspeptidase / glutathione hydrolase: K3U93_21970.
  R-S-Cysteinylglycine => S-Substituted L-cysteine + Glycine. R-S-Cysteinylglycine + H2O <=> S-Substituted L-cysteine + Glycine (R04951, EC 3.4.11.1, 3.4.11.2). Catalysed by leucyl aminopeptidase: K3U93_14645; aminopeptidase N: pepN.
  NADP+ => NADPH. Isocitrate + NADP+ <=> 2-Oxoglutarate + CO2 + NADPH + H+ (R00267, EC 1.1.1.42). Catalysed by isocitrate dehydrogenase: K3U93_05100.
  NADP+ => NADPH. 6-Phospho-D-gluconate + NADP+ <=> D-Ribulose 5-phosphate + CO2 + NADPH + H+ (R01528, EC 1.1.1.44). Catalysed by 6-phosphogluconate dehydrogenase: gnd (K3U93_18900), gndA (K3U93_12530).
  NADP+ => NADPH. beta-D-Glucose 6-phosphate + NADP+ <=> D-Glucono-1,5-lactone 6-phosphate + NADPH + H+ (R02736, EC 1.1.1.363, 1.1.1.49). Catalysed by glucose-6-phosphate 1-dehydrogenase: zwf (K3U93_10250).
